Vesicle trafficking > ER export trafficking > Coat protein II (COPII) coatomer machinery > coat protein recruiting > guanyl-nucleotide exchange factor (Sec12)
Coffea canephora, MapMan bin assignment (PLAZA 5.0)

Identifier: 22.1.1.2.2
Parent bin: Vesicle trafficking > ER export trafficking > Coat protein II (COPII) coatomer machinery > coat protein recruiting

Genes assigned to this bin (1):
- Cc11_g08530
